Citrate cycle (TCA cycle) in Candidatus Kinetoplastidibacterium galati TCC219
Subsystem of KBase model GCF_000340905.1, a genome-scale metabolic model of Candidatus Kinetoplastidibacterium galati TCC219. It holds 4 reactions and 4 genes.
The model file names no subsystems; reactions are grouped by the subsystem or pathway that their identifiers have in BiGG, VMH, KEGG or MetaCyc, so a group may be only a fragment of its pathway.

1. Succinate:CoA ligase (ADP-forming), EC 6.2.1.5
   ATP + CoA + Succinate <-> ADP + Phosphate + Succinyl-CoA  (cytosol)
   Genes: ST1E_RS01105 and ST1E_RS01110

2. succinyl-CoA:enzyme N6-(dihydrolipoyl)lysine S-succinyltransferase, EC 2.3.1.61
   Succinyl-CoA + Dihydrolipoamide <-> CoA + S-Succinyldihydrolipoamide  (cytosol)
   Genes: ST1E_RS02255

3. 3-Carboxy-1-hydroxypropyl-ThPP:lipoamde, EC 1.2.4.2
   Lipoamide + 3-Carboxy-1-hydroxypropyl-ThPP <-> TPP + S-Succinyldihydrolipoamide  (cytosol)
   Genes: ST1E_RS02260

4. 2-Oxoglutarate:Thiamin diphosphate 2-oxidoreductase(decarboxylating, EC 1.2.4.2
   2-Oxoglutarate + TPP + H+ -> CO2 + 3-Carboxy-1-hydroxypropyl-ThPP  (cytosol)
   Genes: ST1E_RS02260